L-proline degradation into L-glutamate in Flagellimonas sediminis

Class: Amino-acid degradation. Proteins placed by automatic annotation (unreviewed entries).

Sub-pathway: L-glutamate from L-proline
Step 2 of 2: L-glutamate gamma-semialdehyde dehydrogenase (EC 1.2.1.88). Genes: pruA (GTK07_15005, A0A6I5KUT2)
  L-glutamate 5-semialdehyde + NAD(+) + H2O = L-glutamate + NADH + 2 H(+) [RHEA:30235]
